Organism: Oryzisolibacter propanilivorax. Proteins placed by automatic annotation (unreviewed entries).

Sub-pathway: UMP from uracil
Step 1 of 1: uracil phosphoribosyltransferase (EC 2.4.2.9). Genes: upp (SAMN05428957_101299, A0A1G9PBG6)
  UMP + diphosphate = 5-phospho-alpha-D-ribose 1-diphosphate + uracil [RHEA:13017]

Pathway: UMP biosynthesis via salvage pathway (pyrimidine metabolism) in Oryzisolibacter propanilivorax.
